Gut microbiome atlas model msp_0415: One carbon pool by folate
Organism: Coprobacter sp. CIM:MAG 570 (metagenomic species pangenome msp_0415)
17 reactions.
The model file names no subsystems; reactions are grouped by the subsystem or pathway that their identifiers have in BiGG, VMH, KEGG or MetaCyc, so a group may be only a fragment of its pathway.

reaction | equation | compartment | EC | gene rule | PMID
5,6,7,8-Tetrahydrofolate:NAD+ oxidoreductase | NADH + H+ + Dihydrofolate => NAD + Tetrahydrofolate | cytosol | 1.5.1.3 | - | -
Formate:tetrahydrofolate ligase (ADP-forming) | ATP + Formate + Tetrahydrofolate => ADP + Phosphate + 10-Formyltetrahydrofolate | cytosol | 3.5.4.9, 6.3.4.3 | - | -
5,10-Methenyltetrahydrofolate 5-hydrolase(decyclizing) | H2O + 5-10-Methenyltetrahydrofolate <=> H+ + 10-Formyltetrahydrofolate | cytosol | 3.5.4.9, 6.3.4.3 | - | -
10-Formyltetrahydrofolate:L-methionyl-tRNA N-formyltransferase | 10-Formyltetrahydrofolate + L-Methionyl-tRNA => H+ + Tetrahydrofolate + N-Formylmethionyl-tRNA | cytosol | 2.1.2.9 | - | -
dihydrofolate reductase | 2 NADP + Tetrahydrofolate => 2 NADPH + 2 H+ + Folate | cytosol | 1.5.1.3 | - | -
5,6,7,8-Tetrahydrofolate:NAD+ oxidoreductase | 2 NAD + Tetrahydrofolate <=> 2 NADH + 2 H+ + Folate | cytosol | 1.5.1.3 | - | -
5,6,7,8-Tetrahydrofolate:NADP+ oxidoreductase | NADPH + H+ + Dihydrofolate => NADP + Tetrahydrofolate | cytosol | 1.5.1.3 | - | -
5,10-methylenetetrahydrofolate:NADP+ oxidoreductase | NADP + 5-10-Methylenetetrahydrofolate <=> NADPH + 5-10-Methenyltetrahydrofolate | cytosol | 1.5.1.5 | - | -
S-Aminomethyldihydrolipoylprotein:(6S)-tetrahydrofolate | H2O + 5-10-Methenyltetrahydrofolate <=> H+ + 5-Formyltetrahydrofolate | cytosol | 2.1.2.10 | - | -
5-Formyltetrahydrofolate cyclo-ligase (ADP-forming) | ATP + 5-Formyltetrahydrofolate => ADP + Phosphate + 5-10-Methenyltetrahydrofolate | cytosol | 6.3.3.2 | - | -
rxn03005 | H2O + 5-10-Methenyltetrahydrofolate + GAR => 2 H+ + Tetrahydrofolate + N-Formyl-GAR | cytosol | 2.1.2.2 | - | -
5-Formyltetrahydrofolate:L-glutamate N-formiminotransferase | L-Glutamate + 5-Formyltetrahydrofolate => H+ + Tetrahydrofolate + N-Formyl-L-glutamate | cytosol | 2.1.2.5 | - | -
5-methyltetrahydrofolate:NADP+ oxidoreductase | NADPH + H+ + 5-10-Methylenetetrahydrofolate => NADP + 5-Methyltetrahydrofolate | cytosol | 1.5.1.20, 1.7.99.5 | - | -
Dihydrofolate:NAD+ oxidoreductase | NAD + Dihydrofolate => NADH + H+ + Folate | cytosol | 1.5.1.3 | - | -
Dihydrofolate:NADP+ oxidoreductase | NADP + Dihydrofolate => NADPH + H+ + Folate | cytosol | 1.5.1.3 | - | -
5-Formiminotetrahydrofolate ammonia-lyase (cyclizing) | 2 H+ + 5-Formiminotetrahydrofolate => NH3 + 5-10-Methenyltetrahydrofolate | cytosol | 4.3.1.4 | - | -
5-methyltetrahydrofolate:NAD+ oxidoreductase | NADH + H+ + 5-10-Methylenetetrahydrofolate => NAD + 5-Methyltetrahydrofolate | cytosol | 1.5.1.20 | - | -